Riboflavin biosynthesis in Donghicola tyrosinivorans

Class: Cofactor biosynthesis. Proteins placed by automatic annotation (unreviewed entries).

Sub-pathway: 2-hydroxy-3-oxobutyl phosphate from D-ribulose 5-phosphate
Step 1 of 1: 3,4-dihydroxy-2-butanone-4-phosphate synthase (EC 4.1.99.12). Genes: ribB (CLV74_104171, A0A2T0WWV2)
  D-ribulose 5-phosphate = (2S)-2-hydroxy-3-oxobutyl phosphate + formate + H(+) [RHEA:18457]

Sub-pathway: 5-amino-6-(D-ribitylamino)uracil from GTP
Step 1 of 4: GTP cyclohydrolase II (EC 3.5.4.25). Genes: ribA (CLV74_103369, A0A2T0WYK5)
  GTP + 4 H2O = 2,5-diamino-6-hydroxy-4-(5-phosphoribosylamino)-pyrimidine + formate + 2 phosphate + 3 H(+) [RHEA:23704]
Step 2 of 4: diaminohydroxyphosphoribosylaminopyrimidine deaminase (EC 3.5.4.26); 5-amino-6-(5-phosphoribosylamino)uracil reductase (EC 1.1.1.193). Genes: CLV74_104164 (A0A2T0WWS9)
  2,5-diamino-6-hydroxy-4-(5-phosphoribosylamino)-pyrimidine + H2O + H(+) = 5-amino-6-(5-phospho-D-ribosylamino)uracil + NH4(+) [RHEA:21868]
  5-amino-6-(5-phospho-D-ribitylamino)uracil + NADP(+) = 5-amino-6-(5-phospho-D-ribosylamino)uracil + NADPH + H(+) [RHEA:17845]

Sub-pathway: riboflavin from 2-hydroxy-3-oxobutyl phosphate and 5-amino-6-(D-ribitylamino)uracil
Step 1 of 2: 6,7-dimethyl-8-ribityllumazine synthase (EC 2.5.1.78). Genes: ribH (CLV74_11527, A0A2T0WGC6), ribH (CLV74_104172, A0A2T0WWS5)
  (2S)-2-hydroxy-3-oxobutyl phosphate + 5-amino-6-(D-ribitylamino)uracil = 6,7-dimethyl-8-(1-D-ribityl)lumazine + phosphate + 2 H2O + H(+) [RHEA:26152]

Not placed at a step:
Other members. Genes: CLV74_103319 (A0A2T0WYF5)
